Pathway: Histidine metabolism - Hylobates moloch (silvery gibbon)
KEGG pathway hmh00340
Organism: Hylobates moloch (silvery gibbon) (Eukaryotes > Animals > Mammals > Primates)
The steps and any description are KEGG's general ones. This genome's genes are matched to them by orthology.
Class: Metabolism > Amino acid metabolism

[Histidine degradation, histidine => N-formiminoglutamate => glutamate (module M00045, complete in this genome)]
1. L-Histidine => Urocanate. L-Histidine <=> Urocanate + Ammonia (R01168, EC 4.3.1.3). Catalysed by histidine ammonia-lyase: HAL (116479121).
2. Urocanate => 4-Imidazolone-5-propanoate. 4-Imidazolone-5-propanoate <=> Urocanate + H2O (R02914, EC 4.2.1.49). Catalysed by urocanate hydratase: UROC1 (116466306).
3. 4-Imidazolone-5-propanoate => N-Formimino-L-glutamate. 4-Imidazolone-5-propanoate + H2O <=> N-Formimino-L-glutamate (R02288, EC 3.5.2.7). Catalysed by imidazolonepropionase: AMDHD1 (116479696).
4. N-Formimino-L-glutamate => N-Formyl-L-glutamate. Reaction R02286. No gene is listed for this step.
5. N-Formyl-L-glutamate => L-Glutamate. Reaction R00525. No gene is listed for this step.
Alternative to steps 4-5: N-Formimino-L-glutamate <=> L-Glutamate. 5-Formiminotetrahydrofolate + L-Glutamate <=> Tetrahydrofolate + N-Formimino-L-glutamate (R02287, EC 2.1.2.5). Catalysed by glutamate formiminotransferase / formiminotetrahydrofolate cyclodeaminase: FTCD (116481737).

[Further reactions]
N(pi)-Methyl-L-histidine => beta-Alanyl-N(pi)-methyl-L-histidine. ATP + N(pi)-Methyl-L-histidine + beta-Alanine <=> ADP + Orthophosphate + beta-Alanyl-N(pi)-methyl-L-histidine (R03286, EC 6.3.2.11). Catalysed by carnosine synthase: CARNS1 (116469075).
beta-Alanyl-N(pi)-methyl-L-histidine => N(pi)-Methyl-L-histidine. beta-Alanyl-N(pi)-methyl-L-histidine + H2O <=> beta-Alanine + N(pi)-Methyl-L-histidine (R03288, EC 3.4.13.20). Catalysed by beta-Ala-His dipeptidase: CNDP1 (116468465).
Imidazole-4-acetaldehyde => Imidazole-4-acetate. Imidazole-4-acetaldehyde + NAD+ + H2O <=> Imidazole-4-acetate + NADH + H+ (R04065, EC 1.2.1.3). Catalysed by aldehyde dehydrogenase (NAD+): ALDH1B1 (116475108), ALDH2 (116477912), ALDH3A2 (116483121); aldehyde dehydrogenase family 9 member A1: ALDH9A1 (116473299); aldehyde dehydrogenase family 7 member A1: ALDH7A1 (116470879).
N-Formyl-L-aspartate => L-Aspartate. N-Formyl-L-aspartate + H2O <=> Formate + L-Aspartate (R00526, EC 3.5.1.15). Catalysed by aspartoacylase: ASPA (116458681).
L-Histidine => Carnosine. ATP + L-Histidine + beta-Alanine <=> ADP + Orthophosphate + Carnosine (R01164, EC 6.3.2.11). Catalysed by carnosine synthase: CARNS1.
Carnosine => L-Histidine. Carnosine + H2O <=> beta-Alanine + L-Histidine (R01166, EC 3.4.13.18, 3.4.13.20). Catalysed by beta-Ala-His dipeptidase: CNDP1; cytosolic nonspecific dipeptidase: CNDP2 (116468466).
L-Histidine => Histamine. L-Histidine <=> Histamine + CO2 (R01167, EC 4.1.1.22). Catalysed by histidine decarboxylase: HDC (116481662).
Histamine => Imidazole-4-acetaldehyde. Histamine + Oxygen + H2O <=> Imidazole-4-acetaldehyde + Ammonia + Hydrogen peroxide (R02150, EC 1.4.3.22). Catalysed by diamine oxidase: AOC1 (116814531).
Histamine => N-Methylhistamine. S-Adenosyl-L-methionine + Histamine <=> S-Adenosyl-L-homocysteine + N-Methylhistamine (R02155, EC 2.1.1.8). Catalysed by histamine N-methyltransferase: HNMT (116462939).
N-Methylhistamine => Methylimidazole acetaldehyde. N-Methylhistamine + H2O + Oxygen <=> Methylimidazole acetaldehyde + Ammonia + Hydrogen peroxide (R04674, EC 1.4.3.22, 1.4.3.4). Catalysed by monoamine oxidase: MAOA (116811618), MAOB (116811619); diamine oxidase: AOC1.
Methylimidazole acetaldehyde => Methylimidazoleacetic acid. Methylimidazole acetaldehyde + NAD+ + H2O <=> Methylimidazoleacetic acid + NADH + H+ (R04996, EC 1.2.1.5). Catalysed by aldehyde dehydrogenase (NAD(P)+): 116469095, ALDH3B1 (116469097), ALDH3A1 (116483125).
Carnosine => beta-Alanyl-N(pi)-methyl-L-histidine. S-Adenosyl-L-methionine + Carnosine <=> S-Adenosyl-L-homocysteine + beta-Alanyl-N(pi)-methyl-L-histidine (R02144, EC 2.1.1.22). Catalysed by carnosine N-methyltransferase: CARNMT1 (116475163).

[Compounds on the reference map, across all species]
L-Glutamate; 2-Oxoglutarate; L-Aspartate; 5-Phospho-alpha-D-ribose 1-diphosphate; L-Histidine; Carnosine; Histamine; N-Formimino-L-glutamate; Urocanate; L-Histidinol; N-Formyl-L-aspartate; N-Formyl-L-glutamate; L-Histidinol phosphate; N(pi)-Methyl-L-histidine; beta-Alanyl-N(pi)-methyl-L-histidine; 3-(Imidazol-4-yl)-2-oxopropyl phosphate; L-Histidinal; 1-(5-Phospho-D-ribosyl)-ATP; Phosphoribosyl-AMP; Imidazole-4-acetate; Imidazol-5-yl-pyruvate; N-Formimino-L-aspartate; 4-Imidazolone-5-propanoate; 1-(5-Phosphoribosyl)imidazole-4-acetate; D-erythro-1-(Imidazol-4-yl)glycerol 3-phosphate; 1-(5'-Phosphoribosyl)-5-amino-4-imidazolecarboxamide; 5-(5-Phospho-D-ribosylaminoformimino)-1-(5-phosphoribosyl)-imidazole-4-carboxamide; N-(5'-Phospho-D-1'-ribulosylformimino)-5-amino-1-(5''-phospho-D-ribosyl)-4-imidazolecarboxamide; N-Methylhistamine; Imidazole-4-acetaldehyde; (1-Ribosylimidazole)-4-acetate; 4-Imidazolone-5-acetate; 4-(beta-Acetylaminoethyl)imidazole; Hydantoin-5-propionate; Imidazole lactate; Ergothioneine; Thiourocanic acid; 4-Oxoglutaramate; Hercynine; Methylimidazole acetaldehyde; Methylimidazoleacetic acid; N-Carbamyl-L-glutamate; Isoglutamine; Formylisoglutamine; Dihydrourocanate; S-(Hercyn-2-yl)-L-cysteine S-oxide; gamma-L-Glutamyl-S-(hercyn-2-yl)-L-cysteine S-oxide

[Modules complete in this genome]
Histidine degradation, histidine => N-formiminoglutamate => glutamate (M00045)

[Related pathways]
Pentose phosphate pathway; Purine metabolism; Alanine, aspartate and glutamate metabolism
